Streptomycin biosynthesis - Candidatus Fermentimicrarchaeum limneticum
KEGG pathway flt00521
Organism: Candidatus Fermentimicrarchaeum limneticum (Prokaryotes > Archaea > Microcaldota > Fermentimicrarchaeum)
The steps and any description are KEGG's general ones. This genome's genes are matched to them by orthology.
Class: Metabolism > Biosynthesis of other secondary metabolites

Streptomycin is an aminocyclitol-aminoglycoside antibiotic produced by Streptomyces griseus. Streptomycin consists of aminocyclitol (streptidine), 6-deoxyhexose (streptose), and N-methyl-L-glucosamine moieties, which are formed by independent biosynthetic pathways. All of the moieties are derived from D-glucose. The streptidine moiety is synthesized via myo-inositol, which is then oxidized at C-1 and transaminated to give scyllo-inosamine. After phosphorylation, the compound is transamidinated by arginine. The same procedure is repeated at the C-3 position. The streptose moiety is made from D-glucose via a dTDP-glucose pathway. The exact biosynthetic route for the N-methyl-L-glucosamine moiety is unknown, though the biosynthetic gene cluster have been proposed.

## dTDP-L-Rha biosynthesis, Glc-1P => dTDP-L-Rha (module M00793, partly present)
1) D-Glucose 1-phosphate => dTDP-glucose. dTTP + D-Glucose 1-phosphate <=> Diphosphate + dTDP-glucose (R02328, EC 2.7.7.24). Catalysed by glucose-1-phosphate thymidylyltransferase: Sv326_1267; UDP-N-acetylglucosamine diphosphorylase / glucose-1-phosphate thymidylyltransferase / UDP-N-acetylgalactosamine diphosphorylase / glucosamine-1-phosphate N-acetyltransferase / galactosamine-1-phosphate N-acetyltransferase: Sv326_0194.
2) dTDP-glucose => dTDP-4-oxo-6-deoxy-D-glucose. dTDP-glucose <=> dTDP-4-oxo-6-deoxy-D-glucose + H2O (R06513, EC 4.2.1.46). Catalysed by dTDP-glucose 4,6-dehydratase: Sv326_1271.
3) dTDP-4-oxo-6-deoxy-D-glucose => dTDP-4-dehydro-beta-L-rhamnose. Reaction R06514. No gene is listed for this step.
4) dTDP-4-dehydro-beta-L-rhamnose => dTDP-L-rhamnose. dTDP-L-rhamnose + NADP+ <=> dTDP-4-dehydro-beta-L-rhamnose + NADPH + H+ (R02777, EC 1.1.1.133). Catalysed by dTDP-4-dehydrorhamnose reductase: Sv326_1269.

## Further reactions
D-Glucose 1-phosphate <=> D-Glucose 6-phosphate (R08639, EC 5.4.2.2). Catalysed by phosphomannomutase / phosphoglucomutase: Sv326_1152.
D-Glucose 6-phosphate <=> 1D-myo-Inositol 3-phosphate (R07324, EC 5.5.1.4). Catalysed by myo-inositol-1-phosphate synthase: Sv326_1188.
1D-myo-Inositol 3-phosphate => myo-Inositol. 1D-myo-Inositol 3-phosphate + H2O <=> myo-Inositol + Orthophosphate (R01187, EC 3.1.3.25). Catalysed by myo-inositol-1(or 4)-monophosphatase: Sv326_1056.
